Photosynthesis > calvin cycle > triosephosphate isomerase
Solanum lycopersicum, MapMan bin assignment (MapMan store resource 539)

Identifier: 1.2.4
Parent bin: Photosynthesis > calvin cycle

Genes assigned to this bin (2):
- LOC101246286 (triosephosphate isomerase, chloroplastic)
- Solyc10g054870
